Biotin biosynthesis in Chromohalobacter marismortui

Class: Cofactor biosynthesis. Proteins placed by automatic annotation (unreviewed entries).

Sub-pathway: 7,8-diaminononanoate from 8-amino-7-oxononanoate (SAM route)
Step 1 of 1: adenosylmethionine--8-amino-7-oxononanoate transaminase (EC 2.6.1.62). Genes: bioA (C8E00_10161, A0A4R7NU96)
  (8S)-8-amino-7-oxononanoate + S-adenosyl-L-methionine = S-adenosyl-4-methylsulfanyl-2-oxobutanoate + (7R,8S)-7,8-diammoniononanoate [RHEA:16861]

Sub-pathway: biotin from 7,8-diaminononanoate
Step 1 of 2: dethiobiotin synthase (EC 6.3.3.3). Genes: bioD (C8E00_10162, A0A4R7NUA0)
  (7R,8S)-7,8-diammoniononanoate + CO2 + ATP = (4R,5S)-dethiobiotin + ADP + phosphate + 3 H(+) [RHEA:15805]
Step 2 of 2: biotin synthase (EC 2.8.1.6). Genes: bioB (C8E00_10166, A0A4R7NVD0)
  (4R,5S)-dethiobiotin + (sulfur carrier)-SH + 2 reduced [2Fe-2S]-[ferredoxin] + 2 S-adenosyl-L-methionine = (sulfur carrier)-H + biotin + 2 5'-deoxyadenosine + 2 L-methionine + 2 oxidized [2Fe-2S]-[ferredoxin] [RHEA:22060]

Not placed at a step:
Member: malonyl-[acyl-carrier protein] O-methyltransferase (EC 2.1.1.197). Genes: bioC (C8E00_10163, A0A4V3F5J8)
  malonyl-[ACP] + S-adenosyl-L-methionine = malonyl-[ACP] methyl ester + S-adenosyl-L-homocysteine [RHEA:17105]
Member: 8-amino-7-oxononanoate synthase (EC 2.3.1.47). Genes: bioF (C8E00_10165, A0A4R7NUQ8)
  6-carboxyhexanoyl-[ACP] + L-alanine + H(+) = (8S)-8-amino-7-oxononanoate + holo-[ACP] + CO2 [RHEA:42288]
